L-threonine biosynthesis in Pseudescherichia vulneris NBRC 102420

Class: Amino-acid biosynthesis. Proteins placed by automatic annotation (unreviewed entries).

Sub-pathway: L-threonine from L-aspartate
Step 1 of 5: aspartate kinase (EC 2.7.2.4). Genes: lysC (EV102420_04_00430, A0A090UWT6), lysC (EV102420_17_00640, A0A090V3G5)
  L-aspartate + ATP = 4-phospho-L-aspartate + ADP [RHEA:23776]
Step 1 of 5: aspartate kinase (EC 2.7.2.4); homoserine dehydrogenase (EC 1.1.1.3). Genes: thrA (EV102420_02_03590, A0A090V0E9), metL (EV102420_25_00760, A0A090V9I7)
  L-aspartate + ATP = 4-phospho-L-aspartate + ADP [RHEA:23776]
  L-homoserine + NAD(+) = L-aspartate 4-semialdehyde + NADH + H(+) [RHEA:15757]
  L-homoserine + NADP(+) = L-aspartate 4-semialdehyde + NADPH + H(+) [RHEA:15761]
Step 2 of 5: aspartate-semialdehyde dehydrogenase (EC 1.2.1.11). Genes: asd (EV102420_17_00110, A0A090VW02)
  L-aspartate 4-semialdehyde + phosphate + NADP(+) = 4-phospho-L-aspartate + NADPH + H(+) [RHEA:24284]
Step 4 of 5: homoserine kinase (EC 2.7.1.39). Genes: thrB (EV102420_02_03580, A0A090UXY8)
  L-homoserine + ATP = O-phospho-L-homoserine + ADP + H(+) [RHEA:13985]
Step 5 of 5: threonine synthase (EC 4.2.3.1). Genes: thrC (EV102420_02_03570, A0A090VNT7)
  O-phospho-L-homoserine + H2O = L-threonine + phosphate [RHEA:10840]
